Regulon: LOC103321409 targets (part 1 of 2)
Species: Prunus mume
Database: PlantRegMap
Product: DELLA protein GAIP-B
Method: promoter motif matches that lie in conserved elements or pass the FunTFBS conservation filter

Targets with a functional binding site (FunTFBS) (297):
LOC103324443, LOC103322399, LOC103339626, LOC103329073, LOC103336440, LOC103335953, LOC103344637, LOC103342407, LOC103325401, LOC103324791, LOC103334944, LOC103327566, LOC103335668, LOC103328140, LOC103335927, LOC103325299, LOC103327888, LOC103331414, LOC103328685, LOC103332153, LOC103334946, LOC103324958, LOC103335905, LOC103330156, LOC103318695,
LOC103341983, LOC103335507, LOC103320725, LOC103342366, LOC103332718, LOC103336173, LOC103331331, LOC103337443, LOC103344529, LOC103326809, LOC103324450, LOC103342606, LOC103325340, LOC103325021, LOC103324475, LOC103321763, LOC103332614, LOC103329950, LOC103322848, LOC103319408, LOC103323804, LOC103336535, LOC103342995, LOC103344542, LOC103318970,
LOC103341508, LOC103338863, LOC103341125, LOC103331578, LOC103336549, LOC103339419, LOC103337287, LOC103321590, LOC103331405, LOC103325678, LOC103326710, LOC103322250, LOC103329712, LOC103322808, LOC103338862, LOC103324441, LOC103330040, LOC103338652, LOC103344652, LOC103330292, LOC103330162, LOC103329781, LOC103328895, LOC103339166, LOC103328775,
LOC103326328, LOC103342471, LOC103329823, LOC103336615, LOC103318594, LOC103321663, LOC107881462, LOC103335554, LOC103343706, LOC103322499, rps15, LOC103324885, LOC103338428, LOC103332696, LOC103328256, LOC103319846, LOC103343106, LOC103324856, LOC103320927, ndhH, LOC103318724, LOC103339959, LOC103335807, LOC103341436, LOC103342066,
LOC103341441, LOC103340676, LOC103334161, LOC103321757, LOC103337462, LOC103337594, LOC103328069, LOC103336818, LOC103325190, LOC103334678, LOC103344687, LOC103326792, LOC103336529, LOC103338880, LOC103341518, LOC103327526, LOC103332297, LOC103320138, LOC107880756, LOC103320438, LOC103335779, LOC103337761, LOC103321018, LOC103323663, LOC103321729,
LOC103337666, LOC103324908, LOC103330234, LOC103328998, LOC103319496, LOC103334407, LOC103322176, LOC103341418, LOC103321009, LOC103339204, LOC103325321, LOC103318723, LOC103342107, LOC103326777, LOC103327580, LOC103325048, LOC103336061, LOC103334764, LOC103330312, LOC103338101, LOC103333263, LOC103326428, LOC103333494, LOC103320723, LOC103339778,
LOC103340797, LOC103330544, LOC103340070, LOC103338006, LOC103324686, LOC103340294, LOC103328758, LOC103332382, LOC103337222, LOC103332156, LOC103320423, LOC103337833, LOC103319553, LOC103327510, LOC103320118, LOC103329903, LOC103329155, LOC103342159, LOC103342293, LOC103336446, LOC103334345, LOC103334173, LOC103343397, LOC103342635, LOC103321974,
LOC103332106, LOC103320899, LOC103320906, LOC103336878, LOC103321608, LOC103322441, LOC103324966, LOC103337535, LOC103324131, LOC103333844, LOC103324884, LOC103337136, LOC103334269, LOC103331688, LOC103322998, LOC103320965, LOC103329165, LOC103337210, LOC103339483, LOC103343813, LOC103321933, LOC103324239, LOC103322930, LOC103335635, LOC103321782,
LOC103338311, LOC103321427, LOC103319579, LOC103340179, LOC103320846, LOC103327457, LOC103332634, LOC103339068, LOC103322543, LOC103330998, LOC103330006, LOC103320958, LOC103336060, LOC103320652, LOC103330419, LOC103324999, LOC103324964, LOC103336978, LOC103331136, LOC103320216, LOC103340805, LOC103339977, LOC103332665, LOC103324692, LOC103330573,
LOC103326702, LOC103329844, LOC103334633, LOC103321004, LOC103336375, LOC103333241, LOC103339953, LOC103329863, LOC103326912, LOC103334141, LOC103340299, LOC103319151, LOC103326361, LOC103327632, LOC103337058, LOC103321775, LOC103332395, LOC103331453, LOC103333779, LOC103337806, LOC103328046, LOC103338106, LOC103318656, LOC103330653, LOC103328230,
LOC103332357, LOC103330718, LOC103326594, LOC103335625, LOC103322121, LOC103329855, LOC103325907, LOC103336141, LOC103340143, LOC103325646, LOC103342132, LOC103330596, LOC103332920, LOC103343018, LOC107880739, LOC103342966, LOC103335951, LOC103318923, LOC103335673, LOC103326748, LOC103341864, LOC103328880, LOC103337211, LOC103328703, LOC103333266,
LOC103338072, LOC103341954, LOC103333218, LOC103319950, LOC103318797, LOC103336148, LOC103328774, LOC103322730, LOC103329361, LOC103339502, LOC103322356, LOC103324435, LOC103342207, LOC103319530, LOC103319466, LOC103340988, LOC103318996, LOC103339698, LOC103320744, LOC103323359, LOC103319121, LOC103333598

Targets with a motif in a conserved element (2718):
LOC103320257 LOC103318802 LOC103320283 LOC103342169 LOC103326762 LOC103321356 LOC103333540 LOC103341973 LOC103321050 LOC103341036 LOC103333421 LOC103324503 LOC103337927 LOC103331480 LOC103330254 LOC103328793 LOC103337920 LOC103341672 LOC103325229 LOC103342815 LOC103335249 LOC103337829 LOC103319177 LOC103337059 LOC103341144
LOC103343012 LOC103329828 LOC103322474 LOC103326095 LOC103331496 LOC103336047 LOC103326903 LOC103337151 LOC103319160 LOC103335967 LOC103326812 LOC103336544 LOC103330975 LOC103330695 LOC103318921 LOC103332541 LOC103319433 LOC103321360 LOC103341067 LOC103338882 LOC103333245 LOC103338039 LOC103340245 LOC103327797 LOC103334077
LOC103336599 LOC103340587 LOC103319080 LOC103338399 LOC103342950 LOC103320960 LOC103344007 LOC103330493 LOC103323654 LOC103319765 LOC103328873 LOC103329852 LOC103319107 LOC103340875 LOC103336038 LOC103320831 psbI LOC103337249 LOC103340868 LOC103338812 LOC103324691 LOC103333122 LOC103333538 LOC103335899 LOC103337602
LOC103325816 LOC103319500 LOC103340934 LOC103322069 LOC103324125 LOC103320276 LOC103325934 LOC103328129 LOC103335737 LOC107881120 LOC103330635 LOC103323671 LOC103341097 LOC103342660 LOC103330002 LOC103318788 LOC103323119 LOC107880957 LOC103325054 LOC103336814 LOC103336919 LOC103332433 LOC103330325 LOC103325415 LOC103325434
LOC103334056 LOC103336385 LOC103327461 LOC103331596 LOC103328146 LOC103334205 LOC103320343 LOC103340980 LOC103338086 LOC103334718 LOC103333890 LOC103327417 LOC103340049 LOC103318935 LOC103334916 LOC103326012 LOC103322934 LOC103335338 LOC103325962 LOC103331200 LOC103323026 LOC103330008 LOC103323496 LOC103330761 LOC103322952
LOC103335590 LOC103333578 LOC103322793 LOC103321538 LOC103318750 LOC103318721 LOC103331525 LOC103327213 LOC103332903 LOC103324955 LOC103318803 LOC103334905 LOC103326002 LOC103340716 LOC103333381 LOC103329004 LOC103325529 LOC103325298 LOC103332504 LOC103338304 LOC103339418 LOC103319119 LOC103336809 LOC103325402 LOC103325419
LOC103326473 LOC103323133 LOC103318709 LOC103328902 LOC103321464 LOC103319624 LOC107880092 LOC103330230 LOC103322033 LOC103340171 LOC103341555 LOC103335993 LOC103331115 LOC103338166 LOC103322914 LOC103326743 LOC103337884 LOC103340690 LOC103340320 LOC103322636 LOC103330061 LOC103341354 LOC103333217 LOC103338187 LOC103330823
LOC103341291 LOC103324536 LOC103336798 LOC103320021 LOC103325485 LOC103326197 LOC103319359 LOC103325123 LOC103336833 LOC103339157 LOC103320300 LOC103331723 LOC103344580 LOC103327921 LOC103324970 LOC103341755 LOC103333842 LOC103338906 LOC103329770 LOC103337199 LOC103341524 LOC103336578 LOC103338582 LOC103336928 LOC103332519
LOC103344691 LOC103339571 LOC103321958 LOC103340371 LOC103321253 LOC103344638 LOC103322789 LOC103330618 LOC103321817 LOC103329029 LOC103330376 LOC103344648 LOC103333345 LOC103328648 LOC103321566 LOC103327427 LOC103343484 LOC103334147 LOC103325803 LOC103334177 LOC103333871 LOC103320009 LOC103320173 LOC103337612 LOC103318652
LOC103342574 LOC103338292 LOC103344039 TRNAG-GCC LOC103320262 LOC103331805 LOC103342332 LOC103338588 LOC103338454 LOC103319494 LOC103323109 LOC103321962 LOC103330697 LOC103327169 LOC103339259 LOC103336365 TRNAA-AGC LOC103323375 LOC103319673 rps18 LOC103336840 LOC103328381 LOC103333516 LOC103323624 LOC103330926
LOC103340622 LOC103331893 LOC103338314 LOC103344483 LOC103339833 LOC103321096 LOC103321013 LOC103328254 LOC103337773 LOC103332769 LOC103328583 LOC103337541 LOC103336829 LOC103319875 LOC103341646 LOC103330580 LOC103343569 LOC103327949 LOC103340162 LOC103323227 LOC103321451 LOC103335163 LOC107881417 LOC103339120 LOC103328312
LOC103338251 LOC103323967 LOC103343538 LOC103324823 LOC103333462 LOC103339771 LOC103338302 LOC103327626 LOC103329700 LOC103320445 LOC103324943 LOC103318986 LOC103339717 LOC103340831 LOC103344585 LOC103319053 LOC103332197 LOC103342628 LOC103331575 LOC103341017 LOC103323994 LOC103321210 LOC103334378 LOC103336313 LOC103329289
LOC103322501 LOC103337613 LOC103318873 LOC103326463 LOC103320959 LOC103332138 LOC103330929 LOC103323970 LOC103336903 LOC103336721 LOC103338517 LOC103329302 LOC103332964 LOC103325670 LOC103344569 LOC103335271 LOC103322024 LOC103323062 LOC103331341 LOC103327253 LOC103328534 LOC103340226 LOC103330361 LOC103323444 LOC103328336
LOC103332387 LOC103323110 LOC103319498 LOC103320756 LOC103342298 LOC103332451 LOC107881181 LOC103326849 LOC103342649 LOC103325381 LOC103319257 LOC103335042 LOC103322975 LOC103332891 LOC103320980 LOC103321287 LOC107881585 LOC103342435 LOC103330413 LOC103336855 LOC103335685 LOC103330375 LOC103339433 LOC103329841 LOC103327659
LOC103336811 LOC103323739 LOC103328874 LOC103344674 LOC103330200 LOC103329353 LOC103325915 LOC103330719 LOC103324186 LOC103334404 LOC103328264 TRNAC-GCA LOC103319778 LOC103326041 LOC103321334 LOC103325824 LOC103331107 LOC103338008 LOC103334180 LOC103328594 LOC103326347 LOC103325202 LOC103336039 LOC103323734 LOC103325452
LOC103326313 LOC103334022 LOC103326865 LOC103324196 LOC103340072 LOC103333584 LOC103327971 LOC103337573 LOC103333857 LOC103332432 LOC103325453 LOC103319718 LOC103332080 LOC103329000 LOC103327428 LOC103325724 LOC103342265 LOC103335531 LOC103324742 LOC103323032 LOC103326400 LOC103342217 LOC103333766 LOC103341339 LOC103337728
LOC103341520 LOC103331221 LOC103325128 LOC103341760 LOC103343021 LOC103324042 LOC103337521 LOC103338013 LOC103327543 LOC103342527 LOC103320225 LOC107881924 LOC103340960 LOC103336219 LOC103343626 LOC103320630 LOC103319130 LOC103340905 LOC103342125 LOC103319476 LOC103343683 LOC103333542 LOC103321431 LOC103341328 LOC103327862
LOC103326439 LOC103323917 LOC103338722 LOC103320537 LOC103328002 LOC103323201 LOC103341969 LOC103326399 LOC103331775 LOC103322209 LOC103341305 LOC103328936 LOC103318668 LOC103342919 LOC103334153 LOC103338420 LOC103336025 LOC103331476 LOC103336910 LOC103319187 TRNAD-GUC LOC103333694 LOC103334098 LOC103333438 LOC103336553
LOC103340697 LOC103323559 LOC103337896 LOC103330388 LOC103338549 LOC103327587 LOC103318718 LOC103332281 LOC103331923 LOC103321020 LOC103341970 LOC103325490 LOC103338570 LOC103337095 LOC103334446 LOC103344566 LOC103319772 LOC103319242 LOC103326292 LOC103324642 LOC103330754 LOC103335581 LOC107881463 LOC103324625 LOC103321787
LOC103341330 LOC103321028 LOC103323569 LOC103331295 LOC103326850 LOC103334730 LOC103333967 LOC103322803 LOC103339015 LOC103340373 LOC103341025 LOC103326075 LOC103331019 LOC103331678 LOC103337215 LOC103338969 LOC103333943 LOC103341115 LOC103319973 LOC103324111 LOC103325739 LOC103325946 LOC103333736 LOC103325175 LOC103319997
LOC103327655 LOC103334662 LOC103328981 LOC103327387 LOC103340276 LOC103327411 LOC103343577 LOC103338713 LOC103327811 LOC103320197 LOC103322054 TRNAA-UGC LOC103318720 LOC103331312 LOC103338092 LOC103321035 LOC103327724 LOC103340114 LOC103326220 LOC103324603 LOC103336309 LOC103342034 LOC103329254 LOC103331218 LOC103334239
LOC103340914 LOC103333581 LOC103319843 LOC103341791 LOC103342009 LOC103339616 LOC103341111 LOC103333716 LOC103329345 LOC103332165 LOC103318575 LOC103331958 LOC103321082 LOC103331852 LOC103336769 LOC103320601 LOC103340634 LOC103327240 LOC103325960 LOC103328078 LOC103324779 LOC103323661 LOC103335285 LOC103337237 LOC103335733
LOC103328761 LOC103328587 LOC103321156 LOC103323865 LOC103336109 LOC103338555 LOC103344558 LOC103328932 LOC103337809 LOC103342171 LOC103329612 LOC103334318 LOC103330412 LOC103324863 LOC103319711 LOC103340386 LOC103343944 LOC103330107 LOC103337459 LOC103340807 LOC103343325 LOC107880675 LOC103329642 LOC103329619 LOC103321616
LOC103325154 LOC103337859 LOC103327873 LOC103337437 LOC103325177 LOC103340538 LOC103321162 LOC103343608 LOC103329390 LOC103319482 LOC103330152 LOC103330298 LOC103327575 LOC107880395 LOC107881883 LOC103325043 LOC103336258 LOC103331526 LOC103331854 LOC103334323 LOC103333369 LOC103334011 LOC107880540 LOC103322193 LOC103325588
LOC103318874 LOC103341499 LOC103336444 LOC103339566 LOC103324888 LOC103338758 LOC103338308 LOC103326205 LOC103323915 LOC103318671 LOC103330351 LOC103331680 LOC103334083 LOC103321079 LOC103322236 LOC103320496 LOC103318782 LOC103321848 rpl33 LOC103323161 LOC103328779 LOC103336886 LOC103320213 LOC103321677 LOC103323997
LOC103333399 LOC103326744 LOC103332812 LOC103326108 LOC103341343 LOC103327415 LOC103332503 LOC103330878 LOC103338848 LOC103337201 LOC103337432 LOC103328743 LOC103339853 LOC103342094 LOC103318672 LOC103326943 LOC103325049 LOC103344612 LOC103339350 LOC103331523 LOC103329383 LOC103320507 LOC103334394 LOC103343403 LOC103343206
LOC103322102 LOC103338323 LOC103326159 LOC103337864 LOC103341758 LOC103323529 LOC103332426 LOC103328495 LOC103340689 LOC103343601 LOC103320809 LOC103334504 LOC103321098 LOC103341001 LOC103323330 LOC103322097 LOC103335536 LOC103342637 LOC103333254 LOC103326731 LOC103326151 LOC103319659 LOC103321555 LOC103335233 LOC103318690
LOC103342825 LOC103337786 LOC103322734 LOC103338550 LOC107880471 LOC103328885 LOC103338750 LOC103332958 LOC103329578 LOC103323390 LOC103329910 LOC103328602 LOC103340724 LOC103340387 LOC103343809 LOC103323735 LOC103325222 LOC103333461 LOC103327717 LOC103325440 LOC103329422 LOC103319713 LOC103320417 LOC103340680 LOC103333051
LOC103330658 LOC103319285 LOC103341157 LOC103320091 LOC103344622 LOC103330797 LOC103342180 LOC103321184 LOC103336471 LOC103338951 LOC103333576 LOC103325833 LOC103335699 LOC103320096 LOC103318604 LOC103318660 LOC103334481 LOC103329947 LOC103335098 LOC103338462 LOC103320679 LOC103319556 LOC103324599 LOC103333605 LOC103335241
LOC103320726 LOC103329584 LOC103329803 LOC103324998 LOC103318978 LOC103322178 LOC107880103 LOC103328522 LOC103329046 LOC103340456 LOC103333427 LOC103329343 LOC103340799 LOC103336634 LOC103328914 LOC103319944 LOC103337578 LOC103333509 LOC103340110 LOC103341203 LOC103330308 LOC103321632 LOC107880511 LOC103339580 LOC103333976
LOC103329541 LOC103331365 LOC103323892 LOC103334073 LOC103318733 LOC103344654 LOC103343329 LOC103339803 LOC103320776 LOC103341703 LOC103322684 LOC103321850 LOC103322637 LOC103318539 LOC103338567 LOC103334330 LOC103329771 LOC103337315 LOC103329936 LOC103336869 LOC103330358 LOC103336470 LOC103337064 LOC103342617 LOC103341584
LOC103328787 LOC103325446 LOC103322628 LOC103329638 LOC103324900 LOC103330659 LOC103334251 LOC103325713 LOC103331543 LOC103339520 LOC103325180 LOC103326489 LOC103333021 LOC107881415 LOC103335273 LOC103341979 LOC103342773 LOC103321849 LOC103330368 LOC103340277 LOC103331198 LOC103332074 LOC103332768 LOC103320233 LOC103319924
LOC103326801 LOC103342008 LOC103326746 LOC103341334 LOC103332375 LOC103339564 LOC103319943 LOC103340891 LOC103319362 LOC103336842 LOC103337551 LOC103338131 LOC103319864 LOC103323742 LOC103333388 LOC103332482 LOC107880131 LOC103323074 LOC103322369 LOC103330469 LOC103332995 LOC103343210 LOC103320989 LOC103335662 LOC103336115
LOC103336720 LOC103340401 LOC103322898 LOC103323722 LOC103321595 LOC103328876 LOC103340132 LOC103337638 LOC103323718 LOC103327657 LOC103343236 LOC103338608 LOC103330079 LOC103318706 LOC103322485 LOC103342259 LOC103328253 LOC103339848 LOC103318719 LOC103332543 LOC103338900 LOC103321900 LOC103323648 LOC103321809 LOC103336438
LOC103319268 LOC103320325 LOC103328227 LOC103323962 LOC103333171 LOC103325950 LOC103318805 LOC103333189 LOC103337840 LOC103336525 LOC103341420 LOC103329783 LOC103318793 LOC103341086 LOC103327298 LOC103319688 LOC103332042 LOC103341729 LOC103334182 LOC103344598 LOC103329738 LOC103336071 LOC103318670 LOC107881474 LOC103337877
LOC103339308 LOC103332915 LOC103342389 LOC103324598 LOC103327336 LOC103331807 LOC103343684 LOC103326281 LOC103342920 LOC103321597 LOC103339735 LOC103326876 LOC103338754 LOC103339746 LOC103330990 LOC103341580 LOC103340042 LOC103335524 LOC103334093 LOC103343241 LOC103335094 LOC103339409 LOC103326707 LOC103318881 LOC103334307
LOC103331675 LOC103323106 LOC103334101 LOC103321454 LOC103332528 LOC103321661 LOC103319354 LOC103334483 LOC103328233 LOC103337667 LOC103334181 LOC103322182 LOC103320183 LOC103344541 LOC103343792 TRNAM-CAU LOC103332918 LOC103320635 LOC103320478 LOC103331715 LOC103335409 LOC103321511 LOC103330270 LOC103326545 LOC103324286
LOC103330003 LOC103324540 LOC103324736 LOC103342520 LOC103321631 LOC103325799 LOC103334870 LOC103327945 LOC103320631 LOC103337186 LOC103329791 LOC103341210 LOC103337272 LOC103322292 LOC103344681 LOC103326879 LOC103330071 LOC103332992 LOC103339115 LOC103343568 LOC103335889 LOC103330367 LOC103327058 LOC103325244 LOC103320914
LOC103319613 LOC103338001 LOC103333265 LOC103324785 LOC103330356 LOC103344679 LOC103342906 LOC103323534 LOC103340609 LOC103332287 LOC103338575 LOC103325486 LOC103344484 LOC103325874 LOC103333758 LOC103328211 LOC103327241 LOC103326927 LOC107880243 LOC103323634 LOC103344584 LOC103319738 LOC103342345 LOC103332064 LOC103340885
LOC103321286 LOC103334305 LOC103328418 LOC103326438 LOC103328756 LOC103344682 LOC103319035 LOC103338088 LOC103331677 LOC103335336 LOC103322081 LOC103330642 LOC103343261 LOC103324880 LOC103320052 LOC103326840 LOC103343026 LOC103328944 LOC103335195 LOC103344491 LOC103338331 LOC103338667 LOC103326196 LOC103318901 LOC107881220
LOC103339126 LOC103328503 LOC103336861 LOC103338024 LOC103323708 LOC103319360 LOC103326314 LOC103338060 LOC103342148 LOC103340898 LOC103321897 LOC103343460 LOC103320854 LOC103332941 LOC103333403 LOC103320234 LOC103329326 LOC103330970 LOC103322151 LOC103325022 LOC103336964 LOC103337571 LOC103323191 LOC103324231 LOC103319078
LOC103331819 LOC103341546 LOC103338668 LOC103334817 LOC103342795 LOC103329397 LOC103327207 LOC103340098 LOC103342051 LOC103329354 LOC103323105 LOC103333299 LOC103330010 LOC103340608 LOC103337530 LOC103332275 LOC103337471 LOC103338881 LOC103339562 LOC103332867 LOC103331602 LOC103320551 LOC103331682 LOC103322949 LOC103344513
LOC103337652 LOC103327170 LOC107881613 LOC103339758 LOC103325545 LOC103320182 LOC103344485 LOC103338123 LOC103322483 LOC103336502 LOC103322034 LOC103338807 LOC103321171 LOC103325067 LOC103327268 LOC103339586 LOC103327677 LOC103342703 LOC103336240 LOC103332596 LOC103342500 LOC103338421 LOC103336202 LOC103321179 LOC103320701
LOC103320059 LOC103320199 LOC103332370 LOC103322638 LOC103327356 LOC103327669 LOC103331716 LOC103330051 LOC103321284 LOC103340776 LOC103343025 LOC103333507 LOC103341108 LOC103321129 LOC103338395 LOC103320559 LOC103328791 LOC103342721 LOC103341792 LOC103327650 LOC107880784 LOC103325368 LOC103324195 LOC103327366 LOC103333158
LOC103326873 LOC103336563 LOC103338953 LOC103332538 LOC103336674 LOC103319310 LOC103324199 LOC103336626 LOC103327463 LOC103331885 LOC103321855 LOC103330484 LOC103341790 LOC103329355 LOC103320055 LOC103333548 LOC103323373 LOC103342704 LOC103330524 LOC103335723 LOC103325740 LOC107881361 LOC103326188 LOC103318883 LOC103336784
LOC103326317 LOC103320123 LOC103323968 LOC103321038 LOC103342179 LOC103331128 LOC103338680 LOC103343016 LOC103334065 LOC103328584 LOC103341296 LOC103330285 LOC103327459 LOC103324329 LOC103321497 LOC107881015 LOC103344666 LOC103329656 LOC103323115 LOC103332725 LOC103333891 LOC103329636 LOC103334797 LOC103334955 LOC103338676
LOC103319094 LOC103330420 LOC103334204 LOC103340633 LOC103336372 LOC103342016 LOC103318661 LOC103342228 LOC103333589 LOC107881873 LOC103321998 LOC103319774 LOC103324246 LOC103327719 LOC103341356 LOC103335812 LOC103338312 LOC103322795 LOC103326938 LOC103318808 LOC103339473 LOC103319606 LOC103341577 LOC103335557 LOC103327577
LOC103334013 LOC103327468 LOC103324389 LOC103320948 LOC103320349 LOC103321781 LOC103341387 LOC103341709 LOC103332866 LOC103342113 LOC103331696 LOC103338922 LOC103320491 LOC103339326 LOC103343705 LOC103332729 LOC103342468 LOC103338388 LOC103331684 LOC107880964 LOC103322364 LOC103320675 LOC103323831 LOC103334468 LOC103331214
